Organism: Spirilliplanes yamanashiensis. Proteins placed by automatic annotation (unreviewed entries).

Sub-pathway: L-homocysteine from S-adenosyl-L-homocysteine
Step 1 of 1: adenosylhomocysteinase (EC 3.13.2.1). Genes: ahcY (Sya03_50040, A0A8J4DKT4)
  S-adenosyl-L-homocysteine + H2O = L-homocysteine + adenosine [RHEA:21708]

Pathway: L-homocysteine biosynthesis (amino-acid biosynthesis) in Spirilliplanes yamanashiensis.
